ABC transporters - Flavobacterium cupriresistens
KEGG pathway fcg02010
Organism: Flavobacterium cupriresistens (Prokaryotes > Bacteria > Bacteroidota > Flavobacterium)
Derived from the reference map by orthology, which does not show that the pathway is active here.
Class: Environmental Information Processing > Membrane transport

Interactions and regulation (reference wiring, genes placed by orthology)
  Lipopolysaccharide is linked to the complex of LNP23_01605 [wzt] + LNP23_01610 [wzm] (relation type not given).
  Molybdate is linked to LNP23_13655 [modF] (relation type not given).
  Lipoprotein is linked to the complex of LNP23_12865 [lolD] + LNP23_02495 [lolC_E_F]/LNP23_04910 [lolC_E_F] (relation type not given).
  Lipopolysaccharide is linked to the complex of lptB + LNP23_00260 [lptG] + LNP23_11005 [lptF] (relation type not given).
  D-Methionine is linked to the complex of metN + metI + metQ (relation type not given).
  Phospholipid is linked to the complex of LNP23_02265 [mlaF]/LNP23_18370 [mlaF] + LNP23_02260 [mlaE]/LNP23_18365 [mlaE] + LNP23_18375 [mlaD]/LNP23_19245 [mlaD] (relation type not given).

Genes
  LNP23_13655: ATP-binding cassette domain-containing protein [K05776]
  LNP23_18375: MlaD family protein [K02067]
  LNP23_19245: MlaD family protein [K02067]
  LNP23_02260: ABC transporter permease [K02066]
  LNP23_18365: ABC transporter permease [K02066]
  LNP23_02265: ATP-binding cassette domain-containing protein [K02065]
  LNP23_18370: ATP-binding cassette domain-containing protein [K02065]
  metQ (LNP23_00880): (GenBank) methionine ABC transporter substrate-binding lipoprotein MetQ [K02073]
  metI (LNP23_00875): (GenBank) methionine ABC transporter permease MetI [K02072]
  metN (LNP23_00870): (GenBank) methionine ABC transporter ATP-binding protein MetN [K02071]
  LNP23_01610: ABC transporter permease [K09690]
  LNP23_01605: ABC transporter ATP-binding protein [K09691; EC 7.5.2.14]
  LNP23_02495: FtsX-like permease family protein [K09808]
  LNP23_04910: ABC transporter permease [K09808]
  LNP23_12865: ABC transporter ATP-binding protein [K09810; EC 7.6.2.-]
  LNP23_11005: LptF/LptG family permease [K07091]
  LNP23_00260: LptF/LptG family permease [K11720]
  lptB (LNP23_01430): (GenBank) LPS export ABC transporter ATP-binding protein [K06861; EC 7.5.2.5]
  LNP23_02930: permease-like cell division protein FtsX [K09811]
  LNP23_11740: ATP-binding cassette domain-containing protein [K09812]
  LNP23_00665: ABC transporter ATP-binding protein/permease [K11085; EC 7.5.2.6]
  LNP23_11480: ABC transporter ATP-binding protein/permease [K18889]
  LNP23_19970: ABC transporter ATP-binding protein/permease [K18890]
  LNP23_06000: peptidase domain-containing ABC transporter [K20344]
